S-adenosyl-L-methionine biosynthesis in Arthrobacter globiformis NBRC 12137

Class: Amino-acid biosynthesis. Proteins placed by automatic annotation (unreviewed entries).

Sub-pathway: S-adenosyl-L-methionine from L-methionine
Step 1 of 1: methionine adenosyltransferase (EC 2.5.1.6). Genes: metK (ARGLB_039_00740, H0QKY7)
  L-methionine + ATP + H2O = S-adenosyl-L-methionine + phosphate + diphosphate [RHEA:21080]
